Pyridoxal 5'-phosphate salvage pathway

Organism: Ostreococcus lucimarinus
Source: Plant Reactome R-OLU-1119534; GO: pyridoxal 5'-phosphate salvage (GO:0009443)

Inferred computationally, by protein orthology, from the curated rice pathway; names of forms and residue numbers follow that pathway's proteins.

Parent pathway: Cofactor biosyntheses

Steps (the source gives no order):

(1) pyridoxal 5'-phosphate synthase
Inputs: PDXP + O2
Outputs: H2O2 + PXLP
Takes place in: cytosol
Catalyst: OSTLU_41998, pyridoxamine phosphate oxidase activity (EC 1.4.3.5)
Where:
  PDXP = pyridoxine 5'-phosphate
  PXLP = pyridoxal 5'-phosphate(2-)

(2) Pyridoxamine-phosphate oxidase
Inputs: PXAP + H2O + O2
Outputs: H2O2 + NH3 + PXLP
Takes place in: cytosol
Catalyst: OSTLU_41998, pyridoxamine phosphate oxidase activity (EC 1.4.3.5)
Where:
  PXAP = pyridoxamine 5'-phosphate

Participating genes (1): OSTLU_41998